inosine-5'-phosphate biosynthesis II

Organism: Quercus suber
Source: CorkoakCyc enzyme list, placed on PMN pathways by enzyme name (computationally predicted pathway/genome database)

Identifier: PWY-6124
Synonyms: IMP biosynthesis II
Pathway class: Inosine-5'-phosphate Biosynthesis
Part of: superpathway of purine nucleotides de novo biosynthesis I
Linked pathways: 5-amino-1-(5-phospho-β-D-ribosyl)imidazole -> 5-Aminoimidazole Ribonucleotide Biosynthesis
Evidence in the reference record: computational

Summary (from the reference record of this pathway):
Summary from MetaCyc: De novo biosynthesis of purines starts with the synthesis of IMP, which can be converted to all other purines. In the bacterium Escherichia coli IMP is synthesized from 5-amino-1-(5-phospho-β-D-ribosyl)imidazole in 6 steps (see inosine-5'-phosphate biosynthesis I). In eukaryotes the pathway consists of only 5 steps. The difference is in the first two steps, which are replaced in eukaryotes with a single reaction. The first 3 steps of this pathway are catalyzed in the yeast Saccharomyces cerevisiae by individual enzymes, while the last two steps are catalyzed by a single multifunctional enzyme|. Saccharomyces cerevisiae possesses two isozymes of the multifunctional enzyme, encoded by the ADE16 and ADE17 genes. While these isozymes are indistinguishable with respect to activity, cellular location and subunit structure, they do differ in expression levels, and Ade17 is the major isozyme, accounting for approximately 90% activity[PMID 10877846, 9143321].

Reactions in order:
1. 5-amino-1-(5-phospho-β-D-ribosyl)imidazole + CO2 <=> 2 H+ + 5-amino-1-(5-phospho-D-ribosyl)imidazole-4-carboxylate (EC 4.1.1.21; AIRCARBOXY-RXN)
   enzyme: phosphoribosylaminoimidazole carboxylase, encoded by LOC112028403, LOC111985940, LOC112039185
2. ATP + 5-amino-1-(5-phospho-D-ribosyl)imidazole-4-carboxylate + L-aspartate => H+ + ADP + phosphate + 5'-phosphoribosyl-4-(N-succinocarboxamide)-5-aminoimidazole (EC 6.3.2.6; SAICARSYN-RXN)
   enzyme: phosphoribosylaminoimidazole-succinocarboxamide synthase, encoded by LOC112040516, LOC111997063, LOC112033205
3. 5'-phosphoribosyl-4-(N-succinocarboxamide)-5-aminoimidazole => fumarate + 5-amino-1-(5-phospho-D-ribosyl)imidazole-4-carboxamide (EC 4.3.2.2; AICARSYN-RXN)
   enzyme: 5'-phosphoribosyl-4-(N-succinocarboxamide)-5-aminoimidazole lyase, encoded by LOC112026844, LOC112011755, LOC111998694
4. an N10-formyltetrahydrofolate + 5-amino-1-(5-phospho-D-ribosyl)imidazole-4-carboxamide => a tetrahydrofolate + 5-formamido-1-(5-phospho-D-ribosyl)-imidazole-4-carboxamide (EC 2.1.2.3; AICARTRANSFORM-RXN)
   enzyme: AICAR transformylase, encoded by LOC112002596, LOC112007626
5. 5-formamido-1-(5-phospho-D-ribosyl)-imidazole-4-carboxamide => IMP + H2O (EC 3.5.4.10; IMPCYCLOHYDROLASE-RXN)
   enzyme: IMP cyclohydrolase, encoded by LOC112002596, LOC112007626

Genes (11): LOC112028403, LOC111985940, LOC112039185, LOC112040516, LOC111997063, LOC112033205, LOC112026844, LOC112011755, LOC111998694, LOC112002596, LOC112007626
